Glycerol degradation I

Organism: Rosa chinensis
Source: Plant Reactome R-RCH-1119321; GO: glycerol catabolic process (GO:0019563)

Inferred computationally, by protein orthology, from the curated rice pathway; names of forms and residue numbers follow that pathway's proteins.

Part of: Carbohydrate metabolism

Steps in order:

Reaction 1: Glycerol kinase
Reaction: ATP + Glycerol → ADP + G3P
Takes place in: cytosol
Catalysed by: glycerol kinase, glycerol kinase activity (EC 2.7.1.30)
Where:
  G3P = sn-glycerol 3-phosphate(2-)
  glycerol kinase = any of LOC112187355, Homologues of FGGY family of carbohydrate kinases (LOC_OS02G08130)
  Homologues of FGGY family of carbohydrate kinases (LOC_OS02G08130) = any of LOC112200369, RchiOBHm_Chr4g0405011
Leads to: step 2

Reaction 2: Glycerol-3-phosphate dehydrogenase
Reaction: G3P + ubiquinone → DHAP + ubiquinol
Takes place in: cytosol
Catalysed by: LOC112182339, glycerol-3-phosphate dehydrogenase (quinone) activity (EC 1.1.5.3)
Where:
  ubiquinone = ubiquinones
  DHAP = glycerone phosphate(2-)

Genes (4): LOC112182339, LOC112187355, LOC112200369, RchiOBHm_Chr4g0405011